A KEGG organism pathway
Organism: Rhodococcus erythropolis CCM2595 (Prokaryotes > Bacteria > Actinomycetota > Rhodococcus)
Projected from a reference pathway through KEGG orthologs, so not all of it need apply to this organism.

Interactions and regulation (reference wiring, genes placed by orthology)
* Key: -> activation, -| inhibition, => induced expression, =| repressed expression, --- binding, -+- dissociation, ..> indirect effect, -/- lost interaction, ... state change.
* O5Y_04490 [penP] -| beta-Lactam antibiotics
* beta-Lactam antibiotics -| O5Y_16300 [ftsI]
* beta-Lactam antibiotics -> O5Y_02395 [oppA] group (O5Y_02395 [oppA], O5Y_02400 [oppB], O5Y_02405 [oppC], O5Y_02410 [oppF]) (indirect effect)
* beta-Lactam antibiotics -> O5Y_14235 [blaR1]
* O5Y_14235 [blaR1] -| O5Y_14240 [blaI]
* O5Y_14240 [blaI] =| O5Y_04490 [penP]
* O5Y_02395 [oppA] group -> O5Y_05060 [nagZ] (indirect effect)
* O5Y_05060 [nagZ] -| O5Y_14240 [blaI] (indirect effect)

Genes
* O5Y_05060: glycosidase [K01207; EC 3.2.1.52]
* O5Y_14240: BlaI family transcriptional regulator, penicillinase repressor [K02171]
* O5Y_14235: bla regulator protein blaR1 [K02172]
* O5Y_16300: peptidoglycan synthase FtsI [K03587; EC 3.4.16.4]
* O5Y_02410: ABC transporter ATP-binding protein [K10823, K15583]
* O5Y_02395: ABC transporter substrate-binding protein [K15580]
* O5Y_02400: ABC transporter permease [K15581]
* O5Y_02405: ABC transporter permease [K15582]
* O5Y_04490: hypothetical protein [K17836; EC 3.5.2.6]

Name of this pathway: beta-Lactam resistance - Rhodococcus erythropolis CCM2595
KEGG pathway rey01501
Class: Human Diseases > Drug resistance: antimicrobial

Modules complete in this genome
* beta-Lactam resistance, Bla system (M00627)
